Aromatic amino acid biosynthesis in Roseibium aggregatum RMAR6-6

Genome GCF_001999245.1 (Alphaproteobacteria); 12 of 23 orthologous groups present.

- AroB, 3-dehydroquinate synthetase (COG0337; EC 4.2.3.4): B0E33_RS13980 (WP_077291526.1, 382 aa)
- AroE, Shikimate 5-dehydrogenase (COG0169; EC 1.1.1.25): B0E33_RS12275 (WP_206051433.1, 282 aa), B0E33_RS20175 (WP_077292217.1, 302 aa)
- AroK, Shikimate kinase (COG0703; EC 2.7.1.71): B0E33_RS13975 (WP_206051440.1, 215 aa)
- AroA, 5-enolpyruvylshikimate-3-phosphate synthase (COG0128; EC 2.5.1.19): B0E33_RS08730 (WP_206051416.1, 451 aa)
- AroC, Chorismate synthase (COG0082; EC 4.2.3.5): B0E33_RS05640 (WP_023001871.1, 361 aa)
- PheA, Chorismate mutase (COG1605; EC 5.4.99.5): B0E33_RS06075 (WP_077293159.1, 115 aa), B0E33_RS12400 (WP_055660229.1, 107 aa), B0E33_RS22750 (WP_077292510.1, 174 aa)
- TyrA, Prephenate dehydrogenase (COG0287; EC 1.3.1.12): B0E33_RS12930 (WP_206051435.1, 314 aa), B0E33_RS28465 (WP_077293842.1, 257 aa)
- TrpE, Anthranilate/para-aminobenzoate synthases component I (COG0147): B0E33_RS00085 (WP_077290053.1, 728 aa), B0E33_RS08175 (WP_077290903.1, 618 aa)
- PabA, Anthranilate/para-aminobenzoate synthase component II (glutamine amidotransferase) (COG0512): B0E33_RS00085 (WP_077290053.1, 728 aa)
- TrpF, Phosphoribosylanthranilate isomerase (COG0135; EC 5.3.1.24): B0E33_RS12190 (WP_023002441.1, 218 aa)
- TrpC, Indole-3-glycerol phosphate synthase (COG0134; EC 4.1.1.48): B0E33_RS25975 (WP_077292805.1, 270 aa)
- TrpB, Tryptophan synthase beta chain (COG0133; EC 4.2.1.20): B0E33_RS12185 (WP_077291358.1, 401 aa)
Not found in this genome: AroGA (COG2876), AroG1 (COG0722), AroG2 (COG3200), AroD (COG0710), AroQ (COG0757), AroK2 (COG1685), AroH (COG4401), PheA2 (COG0077), TrpD (COG0547), TrpA (COG0159), TrpB2 (COG1350)
